# Protein modification > phosphorylation > TKL protein kinase superfamily > protein kinase (CrlRLK1)

Organism: Aquilegia oxysepala
Source: MapMan bin assignment (PLAZA 5.0)

Genes assigned to this bin (9):
Aqoxy1G01574, Aqoxy1G01996, Aqoxy3G03494, Aqoxy4G01372, Aqoxy4G03024, Aqoxy4G03089, Aqoxy4G03290, Aqoxy5G00922, Aqoxy7G00245

Identifier: 18.4.1.16
Parent bin: Protein modification > phosphorylation > TKL protein kinase superfamily
